Polyunsaturated fatty acid biosynthesis in Myotis davidii

Class: Lipid metabolism. Proteins placed by automatic annotation (unreviewed entries).

Member: very-long-chain 3-oxoacyl-CoA synthase (EC 2.3.1.199). Genes: ELOVL2 (MDA_GLEAN10017733, L5LH67), ELOVL3 (MDA_GLEAN10023363, L5MD06)
  a very-long-chain acyl-CoA + malonyl-CoA + H(+) = a very-long-chain 3-oxoacyl-CoA + CO2 + CoA [RHEA:32727]
Member: very-long-chain 3-oxoacyl-CoA synthase (EC 2.3.1.199). Genes: ELOVL5 (MDA_GLEAN10006729, L5LW52)
  a very-long-chain acyl-CoA + malonyl-CoA + H(+) = a very-long-chain 3-oxoacyl-CoA + CO2 + CoA [RHEA:32727]
  (5Z,8Z,11Z,14Z)-eicosatetraenoyl-CoA + malonyl-CoA + H(+) = (7Z,10Z,13Z,16Z)-3-oxodocosatetraenoyl-CoA + CO2 + CoA [RHEA:36475]
  (9Z)-octadecenoyl-CoA + malonyl-CoA + H(+) = 3-oxo-(11Z)-eicosenoyl-CoA + CO2 + CoA [RHEA:36511]
  (9Z,12Z)-octadecadienoyl-CoA + malonyl-CoA + H(+) = (11Z,14Z)-3-oxoicosa-11,14-dienoyl-CoA + CO2 + CoA [RHEA:36503]
  (9Z,12Z,15Z)-octadecatrienoyl-CoA + malonyl-CoA + H(+) = (11Z,14Z,17Z)-3-oxoeicosatrienoyl-CoA + CO2 + CoA [RHEA:36523]
  (6Z,9Z,12Z)-octadecatrienoyl-CoA + malonyl-CoA + H(+) = 3-oxo-(8Z,11Z,14Z)-eicosatrienoyl-CoA + CO2 + CoA [RHEA:35379]
  (11Z)-octadecenoyl-CoA + malonyl-CoA + H(+) = 3-oxo-(13Z)-eicosenoyl-CoA + CO2 + CoA [RHEA:39679]
  (6Z,9Z,12Z,15Z)-octadecatetraenoyl-CoA + malonyl-CoA + H(+) = 3-oxo-(8Z,11Z,14Z,17Z)-eicosatetraenoyl-CoA + CO2 + CoA [RHEA:35391]
  (9Z)-hexadecenoyl-CoA + malonyl-CoA + H(+) = 3-oxo-(11Z)-octadecenoyl-CoA + CO2 + CoA [RHEA:39675]
Member: acyl-CoA 6-desaturase (EC 1.14.19.3). Genes: MDA_GLEAN10009069 (L5LCQ8)
  (9Z,12Z)-octadecadienoyl-CoA + 2 Fe(II)-[cytochrome b5] + O2 + 2 H(+) = (6Z,9Z,12Z)-octadecatrienoyl-CoA + 2 Fe(III)-[cytochrome b5] + 2 H2O [RHEA:47140]
  (9Z,12Z,15Z)-octadecatrienoyl-CoA + 2 Fe(II)-[cytochrome b5] + O2 + 2 H(+) = (6Z,9Z,12Z,15Z)-octadecatetraenoyl-CoA + 2 Fe(III)-[cytochrome b5] + 2 H2O [RHEA:47144]
  (9Z,12Z,15Z,18Z,21Z)-tetracosapentaenoyl-CoA + 2 Fe(II)-[cytochrome b5] + O2 + 2 H(+) = (6Z,9Z,12Z,15Z,18Z,21Z)-tetracosahexaenoyl-CoA + 2 Fe(III)-[cytochrome b5] + 2 H2O [RHEA:36999]
  (11Z,14Z,17Z)-eicosatrienoyl-CoA + 2 Fe(II)-[cytochrome b5] + O2 + 2 H(+) = (8Z,11Z,14Z,17Z)-eicosatetraenoyl-CoA + 2 Fe(III)-[cytochrome b5] + 2 H2O [RHEA:39571]
  (11Z,14Z)-eicosadienoyl-CoA + 2 Fe(II)-[cytochrome b5] + O2 + 2 H(+) = (8Z,11Z,14Z)-eicosatrienoyl-CoA + 2 Fe(III)-[cytochrome b5] + 2 H2O [RHEA:39567]
  (11E)-octadecenoyl-CoA + 2 Fe(II)-[cytochrome b5] + O2 + 2 H(+) = (6Z,11E)-octadecadienoyl-CoA + 2 Fe(III)-[cytochrome b5] + 2 H2O [RHEA:46064]
Other members. Genes: MDA_GLEAN10004654 (L5MDK0)
